# Pyrimidine metabolism - Corynebacterium simulans
KEGG pathway csp00240
Organism: Corynebacterium simulans (Prokaryotes > Bacteria > Actinomycetota > Corynebacterium)
The steps and any description are KEGG's general ones. This genome's genes are matched to them by orthology.
Class: Metabolism > Nucleotide metabolism

Pyrimidine deoxyribonucleotide biosynthesis, UDP => dTTP (module M00938, complete in this genome)
1) UDP => dUDP. dUDP + Thioredoxin disulfide + H2O <=> Thioredoxin + UDP (R02018, EC 1.17.4.1). Catalysed by ribonucleoside-diphosphate reductase alpha chain: WM42_1904, WM42_2055; ribonucleoside-diphosphate reductase beta chain: nrdF2 (WM42_1906), nrdF (WM42_2054).
2) dUDP <=> dUTP. ATP + dUDP <=> ADP + dUTP (R02331, EC 2.7.4.6). Catalysed by nucleoside-diphosphate kinase: ndk (WM42_2068).
3) dUTP => dUMP. dUTP + H2O <=> dUMP + Diphosphate (R02100, EC 3.6.1.23). Catalysed by dUTP diphosphatase: dut (WM42_2531).
4) dUMP => dTMP. dUMP + 5,10-Methylenetetrahydrofolate <=> Dihydrofolate + dTMP (R02101, EC 2.1.1.45). Catalysed by thymidylate synthase: thyA (WM42_0571). Alternatively: 5,10-Methylenetetrahydrofolate + dUMP + NADPH + H+ <=> Tetrahydrofolate + dTMP + NADP+ (R06613, EC 2.1.1.148). Catalysed by thymidylate synthase (FAD): thyX (WM42_2436).
5) dTMP => dTDP. ATP + dTMP <=> ADP + dTDP (R02094, EC 2.7.4.9). Catalysed by dTMP kinase: tmk (WM42_0696).
6) dTDP <=> dTTP. ATP + dTDP <=> ADP + dTTP (R02093, EC 2.7.4.6). Catalysed by nucleoside-diphosphate kinase: ndk.

Pyrimidine ribonucleotide biosynthesis, UMP => UDP/UTP,CDP/CTP (module M00052, complete in this genome)
1) UMP <=> UDP. ATP + UMP <=> ADP + UDP (R00158, EC 2.7.4.22). Catalysed by uridylate kinase: pyrH (WM42_2394).
2) UDP <=> UTP. ATP + UDP <=> ADP + UTP (R00156, EC 2.7.4.6). Catalysed by nucleoside-diphosphate kinase: ndk.
3) UTP => CTP. ATP + UTP + Ammonia <=> ADP + Orthophosphate + CTP (R00571, EC 6.3.4.2). Catalysed by CTP synthase: pyrG (WM42_2231). Alternatively: ATP + UTP + L-Glutamine + H2O <=> ADP + Orthophosphate + CTP + L-Glutamate (R00573, EC 6.3.4.2). Catalysed by CTP synthase: pyrG.
4) CTP <=> CDP. ATP + CDP <=> ADP + CTP (R00570, EC 2.7.4.6). Catalysed by nucleoside-diphosphate kinase: ndk.

Deoxyribonucleotide biosynthesis, ADP/GDP/CDP/UDP => dATP/dGTP/dCTP/dUTP (module M00053, complete in this genome)
1) ADP => dADP. dADP + Thioredoxin disulfide + H2O <=> Thioredoxin + ADP (R02017, EC 1.17.4.1). Catalysed by ribonucleoside-diphosphate reductase alpha chain: WM42_1904, WM42_2055; ribonucleoside-diphosphate reductase beta chain: nrdF2, nrdF.
2) dADP => dATP. ATP + dADP <=> ADP + dATP (R01137, EC 2.7.4.6). Catalysed by nucleoside-diphosphate kinase: ndk.
3) New starting compound: GDP => dGDP. dGDP + Thioredoxin disulfide + H2O <=> GDP + Thioredoxin (R02019, EC 1.17.4.1). Catalysed by ribonucleoside-diphosphate reductase alpha chain: WM42_1904, WM42_2055; ribonucleoside-diphosphate reductase beta chain: nrdF2, nrdF.
4) dGDP => dGTP. ATP + dGDP <=> ADP + dGTP (R01857, EC 2.7.4.6). Catalysed by nucleoside-diphosphate kinase: ndk.
5) New starting compound: CDP => dCDP. dCDP + Thioredoxin disulfide + H2O <=> Thioredoxin + CDP (R02024, EC 1.17.4.1). Catalysed by ribonucleoside-diphosphate reductase alpha chain: WM42_1904, WM42_2055; ribonucleoside-diphosphate reductase beta chain: nrdF2, nrdF.
6) dCDP <=> dCTP. ATP + dCDP <=> ADP + dCTP (R02326, EC 2.7.4.6). Catalysed by nucleoside-diphosphate kinase: ndk.
7) New starting compound: UDP => dUDP. Reaction R02018 (WM42_1904, WM42_2055, nrdF2, nrdF), as in step 1 of module M00938.
8) dUDP <=> dUTP. Reaction R02331 (ndk), as in step 2 of module M00938.

De novo pyrimidine biosynthesis, glutamine (+ PRPP) => UMP (module M00051, partly present)
1) L-Glutamine => Carbamoyl phosphate. 2 ATP + L-Glutamine + HCO3- + H2O <=> 2 ADP + Orthophosphate + L-Glutamate + Carbamoyl phosphate (R00575, EC 6.3.5.5). Catalysed by carbamoyl-phosphate synthase large subunit: carB (WM42_0174); carbamoyl-phosphate synthase small subunit: carA (WM42_0175).
2) Carbamoyl phosphate => N-Carbamoyl-L-aspartate. Carbamoyl phosphate + L-Aspartate <=> Orthophosphate + N-Carbamoyl-L-aspartate (R01397, EC 2.1.3.2). Catalysed by aspartate carbamoyltransferase catalytic subunit: pyrB (WM42_0177).
3) N-Carbamoyl-L-aspartate <=> (S)-Dihydroorotate. (S)-Dihydroorotate + H2O <=> N-Carbamoyl-L-aspartate (R01993, EC 3.5.2.3). Catalysed by dihydroorotase: pyrC (WM42_0176).
4) (S)-Dihydroorotate <=> Orotate. (S)-Dihydroorotate + Quinone <=> Orotate + Hydroquinone (R01868, EC 1.3.5.2). Catalysed by dihydroorotate dehydrogenase: pyrD (WM42_0108).
5) Orotate + 5-Phospho-alpha-D-ribose 1-diphosphate <=> Orotidine 5'-phosphate. Orotidine 5'-phosphate + Diphosphate <=> Orotate + 5-Phospho-alpha-D-ribose 1-diphosphate (R01870, EC 2.4.2.10). Catalysed by orotate phosphoribosyltransferase: pyrE (WM42_1698).
6) Orotidine 5'-phosphate => UMP. Orotidine 5'-phosphate <=> UMP + CO2 (R00965, EC 4.1.1.23). Catalysed by orotidine-5'-phosphate decarboxylase: pyrF (WM42_0173).

Further reactions
- 3-Ureidopropionate => beta-Alanine. 3-Ureidopropionate + H2O <=> beta-Alanine + CO2 + Ammonia (R00905, EC 3.5.1.6). Catalysed by beta-ureidopropionase / N-carbamoyl-L-amino-acid hydrolase: WM42_0739.
- (R)-3-Ureidoisobutyrate => (R)-3-Amino-2-methylpropanoate. (R)-3-Ureidoisobutyrate + H2O <=> (R)-3-Amino-2-methylpropanoate + CO2 + Ammonia (R04666, EC 3.5.1.6). Catalysed by beta-ureidopropionase / N-carbamoyl-L-amino-acid hydrolase: WM42_0739.
- Uracil => UMP. UMP + Diphosphate <=> Uracil + 5-Phospho-alpha-D-ribose 1-diphosphate (R00966, EC 2.4.2.9). Catalysed by uracil phosphoribosyltransferase: upp (WM42_0823); pyrimidine operon attenuation protein / uracil phosphoribosyltransferase: pyrR (WM42_0178).
- UMP => Uridine. UMP + H2O <=> Uridine + Orthophosphate (R00963, EC 3.1.3.5). Catalysed by 5'-nucleotidase: WM42_2572; 5'-nucleotidase: WM42_2204.
- Uridine => Uracil. Uridine + H2O <=> Uracil + D-Ribose (R01080, EC 3.2.2.3). Catalysed by inosine/uridine nucleosidase: WM42_2517.
- dUMP => dUDP. ATP + dUMP <=> ADP + dUDP (R02098, EC 2.7.4.9). Catalysed by dTMP kinase: tmk.
- dUMP => Deoxyuridine. dUMP + H2O <=> Deoxyuridine + Orthophosphate (R02102, EC 3.1.3.5). Catalysed by 5'-nucleotidase: WM42_2572; 5'-nucleotidase: WM42_2204.
- dTMP => Thymidine. dTMP + H2O <=> Thymidine + Orthophosphate (R01569, EC 3.1.3.5). Catalysed by 5'-nucleotidase: WM42_2572; 5'-nucleotidase: WM42_2204.
- dTTP => dTMP. dTTP + H2O <=> dTMP + Diphosphate (R11323, EC 3.6.1.-). Catalysed by nucleoside triphosphate pyrophosphatase: maf (WM42_0805).
- UTP => UMP. UTP + H2O <=> UMP + Diphosphate (R00662, EC 3.6.1.-). Catalysed by nucleoside triphosphate pyrophosphatase: maf.
- UTP => dUTP. UTP + Formate <=> dUTP + CO2 + H2O (R11635, EC 1.1.98.6). Catalysed by ribonucleoside-triphosphate reductase (formate): nrdD (WM42_0984).
- CTP => CMP. CTP + H2O <=> CMP + Diphosphate (R00515, EC 3.6.1.-). Catalysed by nucleoside triphosphate pyrophosphatase: maf.
- CMP => Cytidine. CMP + H2O <=> Cytidine + Orthophosphate (R00511, EC 3.1.3.5). Catalysed by 5'-nucleotidase: WM42_2572; 5'-nucleotidase: WM42_2204.
- CMP <=> CDP. ATP + CMP <=> ADP + CDP (R00512, EC 2.7.4.25). Catalysed by CMP/dCMP kinase: cmk (WM42_0029).
- dCMP => Deoxycytidine. dCMP + H2O <=> Deoxycytidine + Orthophosphate (R01664, EC 3.1.3.5). Catalysed by 5'-nucleotidase: WM42_2572; 5'-nucleotidase: WM42_2204.
- dCMP <=> dCDP. ATP + dCMP <=> ADP + dCDP (R01665, EC 2.7.4.25). Catalysed by CMP/dCMP kinase: cmk.
- 2'-Deoxy-5-hydroxymethylcytidine-5'-diphosphate => 2'-Deoxy-5-hydroxymethylcytidine-5'-triphosphate. 2'-Deoxy-5-hydroxymethylcytidine-5'-diphosphate + ATP <=> 2'-Deoxy-5-hydroxymethylcytidine-5'-triphosphate + ADP (R00139, EC 2.7.4.6). Catalysed by nucleoside-diphosphate kinase: ndk.
- dCTP => dUTP. dCTP + H2O <=> dUTP + Ammonia (R02325, EC 3.5.4.13). Catalysed by dCTP deaminase: dcd (WM42_1669).
- CTP => dCTP. CTP + Formate <=> dCTP + CO2 + H2O (R11636, EC 1.1.98.6). Catalysed by ribonucleoside-triphosphate reductase (formate): nrdD.

Compounds on the reference map, across all species
UDP; DNA; RNA; CMP; CTP; L-Glutamine; UTP; Urea; beta-Alanine; UMP; Uracil; CDP; 5-Phospho-alpha-D-ribose 1-diphosphate; Carbamoyl phosphate; Thymine; Thymidine; 3-Oxopropanoate; dCMP; Orotate; Uridine; (S)-Dihydroorotate; dTDP; dTMP; dUMP; Cytosine; Malonate; 5,6-Dihydrouracil; N-Carbamoyl-L-aspartate; dCTP; dTTP; dUTP; Cytidine; Deoxyuridine; 2-Deoxy-D-ribose 1-phosphate; dCDP; Barbiturate; Deoxycytidine; 3',5'-Cyclic CMP; 3-Hydroxypropanoate; Orotidine 5'-phosphate; Pseudouridine 5'-phosphate; (R)-3-Amino-2-methylpropanoate; dUDP; 3'-UMP; Carbamate; Pseudouridine; Methylmalonate; 2',3'-Cyclic CMP; 2',3'-Cyclic UMP; 5-Methylcytosine; 3-Ureidopropionate; 5-Hydroxymethyldeoxycytidylate; 5-Methylbarbiturate; 3'-CMP; P1,P4-Bis(5'-uridyl) tetraphosphate; 2'-Deoxy-5-hydroxymethylcytidine-5'-diphosphate; 2'-Deoxy-5-hydroxymethylcytidine-5'-triphosphate; 3-Oxo-3-ureidopropanoate; (Z)-3-Ureidoacrylate peracid; (Z)-3-Peroxyaminoacrylate; Aminoacrylate; Ureidoacrylate; 3-Oxo-3-ureidoisobutyrate; (R)-5,6-Dihydrothymine; (R)-3-Ureidoisobutyrate; 3',5'-Cyclic UMP

Modules complete in this genome
- Pyrimidine ribonucleotide biosynthesis, UMP => UDP/UTP,CDP/CTP (M00052)
- Deoxyribonucleotide biosynthesis, ADP/GDP/CDP/UDP => dATP/dGTP/dCTP/dUTP (M00053)
- Pyrimidine deoxyribonucleotide biosynthesis, UDP => dTTP (M00938)

Related pathways
- Pentose phosphate pathway; Arginine biosynthesis; Alanine, aspartate and glutamate metabolism; Valine, leucine and isoleucine degradation; beta-Alanine metabolism
